A KEGG organism pathway
Organism: Thamnophis sirtalis (common garter snake) (Eukaryotes > Animals > Reptiles > Squamata)
Derived from the reference map by orthology, which does not show that the pathway is active here.
Only part of this genome's gene assignments is listed here.

## Reaction sequence 1
(1) N-Acylsphingosine => Galactosylceramide. UDP-alpha-D-galactose + N-Acylsphingosine <=> UDP + Galactosylceramide (R01500, EC 2.4.1.47). Catalysed by ceramide galactosyltransferase: UGT8 (106556413).
(2) Galactosylceramide => Sulfatide. 3'-Phosphoadenylyl sulfate + Galactosylceramide <=> Adenosine 3',5'-bisphosphate + Sulfatide (R04017, EC 2.8.2.11). Catalysed by galactosylceramide sulfotransferase: GAL3ST1 (106546899).
(3) New starting compound: 1-Alkyl-2-acylglycerol => Galactosyl-1-alkyl-2-acylglycerol. 1-Alkyl-2-acylglycerol + UDP-alpha-D-galactose <=> Galactosyl-1-alkyl-2-acylglycerol + UDP (R10804, EC 2.4.1.47). Catalysed by ceramide galactosyltransferase: UGT8.
(4) Galactosyl-1-alkyl-2-acylglycerol => Seminolipid. 3'-Phosphoadenylyl sulfate + Galactosyl-1-alkyl-2-acylglycerol <=> Adenosine 3',5'-bisphosphate + Seminolipid (R10805, EC 2.8.2.11). Catalysed by galactosylceramide sulfotransferase: GAL3ST1.

## Further reactions
* 1-(1-Alkenyl)-sn-glycero-3-phosphocholine => sn-Glycero-3-phosphocholine. 1-(1-Alkenyl)-sn-glycero-3-phosphocholine + H2O <=> Aldehyde + sn-Glycero-3-phosphocholine (R02745, EC 3.3.2.2). Catalysed by alkenylglycerophosphocholine hydrolase: TMEM86A (106541458).
* sn-Glycero-3-phosphoethanolamine => 1-(1-Alkenyl)-sn-glycero-3-phosphoethanolamine. 1-(1-Alkenyl)-sn-glycero-3-phosphoethanolamine + H2O <=> Aldehyde + sn-Glycero-3-phosphoethanolamine (R03415, EC 3.3.2.2). Catalysed by alkenylglycerophosphocholine hydrolase: TMEM86A.
* 1-(1-Alkenyl)-sn-glycero-3-phosphoethanolamine => O-1-Alk-1-enyl-2-acyl-sn-glycero-3-phosphoethanolamine. Acyl-CoA + 1-(1-Alkenyl)-sn-glycero-3-phosphoethanolamine <=> CoA + O-1-Alk-1-enyl-2-acyl-sn-glycero-3-phosphoethanolamine (R04413, EC 2.3.1.121). Catalysed by lysophospholipid acyltransferase: LPCAT4 (106546096).
* O-1-Alk-1-enyl-2-acyl-sn-glycero-3-phosphoethanolamine => 1-(1-Alkenyl)-sn-glycero-3-phosphoethanolamine. O-1-Alk-1-enyl-2-acyl-sn-glycero-3-phosphoethanolamine + H2O <=> 1-(1-Alkenyl)-sn-glycero-3-phosphoethanolamine + Carboxylate (R07379, EC 3.1.1.4). Catalysed by secretory phospholipase A2: 106541061, PLA2G10 (106551534), 106552964; phospholipase B1, membrane-associated: PLB1 (106538236); cytosolic phospholipase A2: 106540727, 106547743; HRAS-like suppressor 3: 106550446.
* 1-(1-Alkenyl)-sn-glycero-3-phosphoethanolamine => 1-(1-Alkenyl)-sn-glycerol. 1-(1-Alkenyl)-sn-glycero-3-phosphoethanolamine + H2O <=> 1-(1-Alkenyl)-sn-glycerol + Ethanolamine phosphate (R07380, EC 3.1.4.-). Catalysed by ectonucleotide pyrophosphatase/phosphodiesterase family member 6: ENPP6 (106545434).
* 1-(1-Alkenyl)-sn-glycero-3-phosphoethanolamine => 1-(1-Alkenyl)-sn-glycero-3-phosphate. 1-(1-Alkenyl)-sn-glycero-3-phosphoethanolamine + H2O <=> 1-(1-Alkenyl)-sn-glycero-3-phosphate + Ethanolamine (R07388, EC 3.1.4.39). Catalysed by ectonucleotide pyrophosphatase/phosphodiesterase family member 2: ENPP2 (106555397); lysophospholipase D: GDPD3 (106546558), GDPD1 (106553978).
* O-1-Alk-1-enyl-2-acyl-sn-glycero-3-phosphoethanolamine <=> 1-Alkenyl-2-acylglycerol. O-1-Alk-1-enyl-2-acyl-sn-glycero-3-phosphoethanolamine + CMP <=> 1-Alkenyl-2-acylglycerol + CDP-ethanolamine (R07384, EC 2.7.8.1). Catalysed by ethanolaminephosphotransferase: SELENOI (106541765); choline/ethanolamine phosphotransferase: CEPT1 (106548630).
* O-1-Alk-1-enyl-2-acyl-sn-glycero-3-phosphoethanolamine => 2-Acyl-1-(1-alkenyl)-sn-glycero-3-phosphate. O-1-Alk-1-enyl-2-acyl-sn-glycero-3-phosphoethanolamine + H2O <=> 2-Acyl-1-(1-alkenyl)-sn-glycero-3-phosphate + Ethanolamine (R07385, EC 3.1.4.4). Catalysed by phospholipase D1/2: 106548779, PLD1 (106555508), PLD2 (106556594); phospholipase D3/4: 106538811, PLD3 (106541100).
* 1-Alkyl-2-acetyl-sn-glycerol => 2-Acetyl-1-alkyl-sn-glycero-3-phosphocholine. CDP-choline + 1-Alkyl-2-acetyl-sn-glycerol <=> CMP + 2-Acetyl-1-alkyl-sn-glycero-3-phosphocholine (R04321, EC 2.7.8.2). Catalysed by diacylglycerol cholinephosphotransferase: CHPT1 (106549827); choline/ethanolamine phosphotransferase: CEPT1.
* 2-Acetyl-1-alkyl-sn-glycero-3-phosphocholine => 1-Organyl-2-lyso-sn-glycero-3-phosphocholine. 2-Acetyl-1-alkyl-sn-glycero-3-phosphocholine + H2O <=> 1-Organyl-2-lyso-sn-glycero-3-phosphocholine + Acetate (R04452, EC 3.1.1.47). Catalysed by platelet-activating factor acetylhydrolase: PAFAH2 (106539689); platelet-activating factor acetylhydrolase IB subunit alpha: PAFAH1B1 (106548927); platelet-activating factor acetylhydrolase IB subunit beta/gamma: PAFAH1B2 (106540638), PAFAH1B3 (106557215).
* 1-Organyl-2-lyso-sn-glycero-3-phosphocholine => 2-Acetyl-1-alkyl-sn-glycero-3-phosphocholine. Acetyl-CoA + 1-Organyl-2-lyso-sn-glycero-3-phosphocholine <=> CoA + 2-Acetyl-1-alkyl-sn-glycero-3-phosphocholine (R03437, EC 2.3.1.67). Catalysed by lysophosphatidylcholine acyltransferase / lyso-PAF acetyltransferase: LPCAT1 (106548677); lysophospholipid acyltransferase: LPCAT4.
* 1-Organyl-2-lyso-sn-glycero-3-phosphocholine => 1-Radyl-2-acyl-sn-glycero-3-phosphocholine. Acyl-CoA + 1-Organyl-2-lyso-sn-glycero-3-phosphocholine <=> CoA + 1-Radyl-2-acyl-sn-glycero-3-phosphocholine (R03438, EC 2.3.1.23). Catalysed by lysophosphatidylcholine acyltransferase / lyso-PAF acetyltransferase: LPCAT1.
* 1-Radyl-2-acyl-sn-glycero-3-phosphocholine => 1-Organyl-2-lyso-sn-glycero-3-phosphocholine. 1-Radyl-2-acyl-sn-glycero-3-phosphocholine + H2O <=> 1-Organyl-2-lyso-sn-glycero-3-phosphocholine + Carboxylate (R07387, EC 3.1.1.4). Catalysed by secretory phospholipase A2: 106541061, PLA2G10, 106552964; phospholipase B1, membrane-associated: PLB1; cytosolic phospholipase A2: 106540727, 106547743; HRAS-like suppressor 3: 106550446.
* 2-Acyl-1-alkyl-sn-glycero-3-phosphate => 1-Alkyl-2-acylglycerol. 2-Acyl-1-alkyl-sn-glycero-3-phosphate + H2O <=> 1-Alkyl-2-acylglycerol + Orthophosphate (R04162, EC 3.1.3.4). Catalysed by phospholipid phosphatase: PLPP3 (106540415), PLPP1 (106546268).
* 1-Alkyl-2-acylglycerol => 1-Alkyl-2-acylglycerophosphoethanolamine. CDP-ethanolamine + 1-Alkyl-2-acylglycerol <=> CMP + 1-Alkyl-2-acylglycerophosphoethanolamine (R06364, EC 2.7.8.1). Catalysed by ethanolaminephosphotransferase: SELENOI; choline/ethanolamine phosphotransferase: CEPT1.
* 1-Alkyl-2-acylglycerophosphoethanolamine => O-1-Alk-1-enyl-2-acyl-sn-glycero-3-phosphoethanolamine. 1-Alkyl-2-acylglycerophosphoethanolamine + 2 Ferrocytochrome b5 + Oxygen + 2 H+ <=> O-1-Alk-1-enyl-2-acyl-sn-glycero-3-phosphoethanolamine + 2 Ferricytochrome b5 + 2 H2O (R04571, EC 1.14.19.77). Catalysed by plasmanylethanolamine desaturase: PEDS1 (106552877).
* 1-Alkyl-2-acylglycerol => 1-Radyl-2-acyl-sn-glycero-3-phosphocholine. 1-Alkyl-2-acylglycerol + CDP-choline <=> 1-Radyl-2-acyl-sn-glycero-3-phosphocholine + CMP (R07389, EC 2.7.8.2). Catalysed by diacylglycerol cholinephosphotransferase: CHPT1; choline/ethanolamine phosphotransferase: CEPT1.
* Acylglycerone phosphate => O-Alkylglycerone phosphate. Acylglycerone phosphate + Long-chain alcohol <=> O-Alkylglycerone phosphate + Long-chain acid anion (R04311, EC 2.5.1.26). Catalysed by alkyldihydroxyacetonephosphate synthase: AGPS (106552438).

The pathway described above: Ether lipid metabolism - Thamnophis sirtalis (common garter snake)
KEGG pathway tsr00565
Class: Metabolism > Lipid metabolism

## Modules complete in this genome
* Sulfoglycolipids biosynthesis, ceramide/1-alkyl-2-acylglycerol => sulfatide/seminolipid (M00067)
